One subsystem of EMBL GEMs Stanieria cyanosphaera PCC 7437, a genome-scale metabolic model of Stanieria cyanosphaera PCC 7437: 3 reactions and 3 genes.
The model file names no subsystems; reactions are grouped by the subsystem or pathway that their identifiers have in BiGG, VMH, KEGG or MetaCyc, so a group may be only a fragment of its pathway.

- Acetyl-CoA + Dodecanoyl CoA n C120CoA ⇌ 3-Oxotetradecanoyl-CoA + CoA in the cytosol. Acetyl CoA C acyltransferase  dodecanoyl CoA, no gene assigned.
- NAD+ + Dodecanoyl CoA n C120CoA ⇌ H+ + NADH + Trans Dodec 2 enoyl CoA in the cytosol. Acyl CoA dehydrogenase  dodecanoyl CoA, encoded by WP_015194161.1.
- Acetyl-CoA + 17 H+ + 6 Malonyl-CoA + 12 NADPH → 6 CO2 + 7 CoA + 5 H2O + 12 NADP+ + Tetradecanoate (n-C14:0) in the cytosol. B-ketoacyl synthetase (n-C14:0) (EC 2.3.1.41), encoded by WP_015191514.1 and WP_015192174.1.

Genes: WP_015194161.1, WP_015191514.1, WP_015192174.1

Subsystem: Lipids